MapMan bin: RNA processing > pre-mRNA splicing > U12-type-intron-specific minor spliceosome > splicing factor (RBM48)
Species: Oryza sativa Kitaake
Database: MapMan bin assignment (PLAZA 5.0)
Identifier: 16.2.4.4
Parent bin: RNA processing > pre-mRNA splicing > U12-type-intron-specific minor spliceosome

Genes assigned to this bin (1):
- OsKitaake02g004300
